Organism: Streptomyces hainanensis. Proteins placed by automatic annotation (unreviewed entries).

Sub-pathway: spermidine from putrescine
Step 1 of 1: spermidine synthase (EC 2.5.1.16). Genes: speE (E1283_16255, A0A4R4TF94)
  S-adenosyl 3-(methylsulfanyl)propylamine + putrescine = S-methyl-5'-thioadenosine + spermidine + H(+) [RHEA:12721]

Pathway: spermidine biosynthesis (amine and polyamine biosynthesis) in Streptomyces hainanensis.
